Protein modification > targeting peptide maturation > mitochondrion > preprotein processing peptidase (ICP55)
Coffea canephora, MapMan bin assignment (PLAZA 5.0)

Identifier: 18.11.2.3
Parent bin: Protein modification > targeting peptide maturation > mitochondrion

Genes assigned to this bin (2):
- Cc06_g11060
- Cc02_g35260
